# RNA processing > pre-mRNA splicing > spliceosome-associated non-snRNP MOS4-associated complex (MAC) > core components > component MOS4

Organism: Hordeum vulgare
Source: MapMan bin assignment (PLAZA 5.0)

Genes assigned to this bin (1):
- Horvu_MOREX_3H01G242500

Identifier: 16.2.5.1.1
Parent bin: RNA processing > pre-mRNA splicing > spliceosome-associated non-snRNP MOS4-associated complex (MAC) > core components
